Pentose phosphate pathway in Cryptococcus floricola

Class: Carbohydrate degradation. Proteins placed by automatic annotation (unreviewed entries).

Sub-pathway: D-ribose 5-phosphate from D-ribulose 5-phosphate (non-oxidative stage)
Step 1 of 1: ribose-5-phosphate isomerase (EC 5.3.1.6). Genes: B9479_000989 (A0A5D3B339)
  aldehydo-D-ribose 5-phosphate = D-ribulose 5-phosphate [RHEA:14657]

Sub-pathway: D-glyceraldehyde 3-phosphate and beta-D-fructose 6-phosphate from D-ribose 5-phosphate and D-xylulose 5-phosphate (non-oxidative stage)
Step 2 of 3: transaldolase (EC 2.2.1.2). Genes: B9479_004275 (A0A5D3AW21)
  D-sedoheptulose 7-phosphate + D-glyceraldehyde 3-phosphate = D-erythrose 4-phosphate + beta-D-fructose 6-phosphate [RHEA:17053]

Sub-pathway: D-ribulose 5-phosphate from D-glucose 6-phosphate (oxidative stage)
Step 1 of 3: glucose-6-phosphate dehydrogenase (NADP(+)) (EC 1.1.1.49); glucose-6-phosphate dehydrogenase [NAD(P)(+)] (EC 1.1.1.363). Genes: B9479_006931 (A0A5D3ARU2)
  D-glucose 6-phosphate + NADP(+) = 6-phospho-D-glucono-1,5-lactone + NADPH + H(+) [RHEA:15841]
Step 2 of 3: 6-phosphogluconolactonase (EC 3.1.1.31). Genes: B9479_006803 (A0A5D3AM74), B9479_000285 (A0A5D3B9R3)
  6-phospho-D-glucono-1,5-lactone + H2O = 6-phospho-D-gluconate + H(+) [RHEA:12556]
Step 3 of 3: phosphogluconate dehydrogenase (NADP(+)-dependent, decarboxylating) (EC 1.1.1.44). Genes: B9479_004414 (A0A5D3AYG8)
  6-phospho-D-gluconate + NADP(+) = D-ribulose 5-phosphate + CO2 + NADPH [RHEA:10116]

Sub-pathway: D-xylulose 5-phosphate from D-ribulose 5-phosphate (non-oxidative stage)
Step 1 of 1: ribulose-phosphate 3-epimerase (EC 5.1.3.1). Genes: B9479_006683 (A0A5D3AMJ5)
  D-ribulose 5-phosphate = D-xylulose 5-phosphate [RHEA:13677]
